MapMan bin: Carbohydrate metabolism > sorbitol metabolism
Species: Acer truncatum
Database: MapMan bin assignment (PLAZA 5.0)
Identifier: 3.5
Parent bin: Carbohydrate metabolism
Child terms with annotated genes: Carbohydrate metabolism > sorbitol metabolism > aldose 6-phosphate reductase (4)

Carbohydrate metabolism > sorbitol metabolism > aldose 6-phosphate reductase (4):
- Atru.chr5.3155
- Atru.chr5.3156
- Atru.chr5.3168
- Atru.chr5.3169
